Organism: Rattus norvegicus (translated from human by orthology)

Regulation collected from pathway and interaction resources:
- Binding partners, no direction known: Pgk1 [HINT, IntAct; PMID 33961781, 35271311, 28514442]

Target: A0A8I5ZS38
Identifier: A0A8I5ZS38